Pathway: One carbon pool by folate - Kwoniella newhampshirensis
KEGG pathway kne00670
Organism: Kwoniella newhampshirensis (Eukaryotes > Fungi > Basidiomycetes > Tremellomycetes)
The steps and any description are KEGG's general ones. This genome's genes are matched to them by orthology.
Class: Metabolism > Metabolism of cofactors and vitamins

C1-unit interconversion, eukaryotes (module M00141, complete in this genome)
Step 1: Tetrahydrofolate <=> 5,10-Methylenetetrahydrofolate. 5,10-Methylenetetrahydrofolate + Glycine + H2O <=> Tetrahydrofolate + L-Serine (R00945, EC 2.1.2.1). Catalysed by glycine hydroxymethyltransferase: IAR55_005244 (92182502).
Step 2: 5,10-Methylenetetrahydrofolate <=> 5,10-Methenyltetrahydrofolate. 5,10-Methylenetetrahydrofolate + NADP+ <=> 5,10-Methenyltetrahydrofolate + NADPH (R01220, EC 1.5.1.5). Catalysed by methylenetetrahydrofolate dehydrogenase (NADP+) / methenyltetrahydrofolate cyclohydrolase / formyltetrahydrofolate synthetase: IAR55_003294 (92180552). Alternatively: 5,10-Methylenetetrahydrofolate + NAD+ <=> 5,10-Methenyltetrahydrofolate + NADH (R01218, EC 1.5.1.15). Catalysed by methylenetetrahydrofolate dehydrogenase (NAD+): IAR55_007049 (92184307).
Step 3: 5,10-Methenyltetrahydrofolate <=> 10-Formyltetrahydrofolate. 5,10-Methenyltetrahydrofolate + H2O <=> 10-Formyltetrahydrofolate + H+ (R01655, EC 3.5.4.9). Catalysed by methylenetetrahydrofolate dehydrogenase (NADP+) / methenyltetrahydrofolate cyclohydrolase / formyltetrahydrofolate synthetase: IAR55_003294.
Step 4: 10-Formyltetrahydrofolate <=> Tetrahydrofolate. Tetrahydrofolate + Formate + ATP <=> ADP + Orthophosphate + 10-Formyltetrahydrofolate (R00943, EC 6.3.4.3). Catalysed by methylenetetrahydrofolate dehydrogenase (NADP+) / methenyltetrahydrofolate cyclohydrolase / formyltetrahydrofolate synthetase: IAR55_003294.

Cysteine biosynthesis, homocysteine + serine => cysteine (module M00338, complete in this genome)
Step 1: L-Serine + L-Homocysteine => L-Cystathionine. L-Serine + L-Homocysteine <=> L-Cystathionine + H2O (R01290, EC 4.2.1.22). Catalysed by cystathionine beta-synthase: IAR55_004425 (92181683).
Step 2: L-Cystathionine => L-Cysteine. L-Cystathionine + H2O <=> L-Cysteine + Ammonia + 2-Oxobutanoate (R01001, EC 4.4.1.1). Catalysed by cystathionine gamma-lyase: IAR55_003044 (92180302).

Methionine degradation (module M00035, partly present)
Step 1: L-Methionine => S-Adenosyl-L-methionine. Orthophosphate + Diphosphate + S-Adenosyl-L-methionine <=> ATP + L-Methionine + H2O (R00177, EC 2.5.1.6). Catalysed by S-adenosylmethionine synthetase: IAR55_000444 (92177704), IAR55_006541 (92183799).
Step 2: S-Adenosyl-L-methionine => S-Adenosyl-L-homocysteine. Reaction R04858. No gene is listed for this step.
Step 3: S-Adenosyl-L-homocysteine => L-Homocysteine. S-Adenosyl-L-homocysteine + H2O <=> Adenosine + L-Homocysteine (R00192, EC 3.13.2.1). Catalysed by adenosylhomocysteinase: IAR55_005944 (92183202).
Step 4: L-Serine + L-Homocysteine => L-Cystathionine. Reaction R01290 (IAR55_004425), as in step 1 of module M00338.

Further reactions
- Betaine aldehyde => Betaine. Betaine aldehyde + NAD+ + H2O <=> Betaine + NADH + 2 H+ (R02565, EC 1.2.1.8). Catalysed by aldehyde dehydrogenase family 7 member A1: IAR55_004299 (92181557).
- Betaine aldehyde => Betaine. Betaine aldehyde + NADP+ + H2O <=> Betaine + NADPH + 2 H+ (R02566, EC 1.2.1.8). Catalysed by aldehyde dehydrogenase family 7 member A1: IAR55_004299.
- Tetrahydrofolate <=> 5,10-Methylenetetrahydrofolate. [Protein]-S8-aminomethyldihydrolipoyllysine + Tetrahydrofolate <=> Dihydrolipoylprotein + 5,10-Methylenetetrahydrofolate + Ammonia (R04125, EC 2.1.2.10). Catalysed by glycine cleavage system T protein (aminomethyltransferase): IAR55_000956 (92178215).
- 5,10-Methylenetetrahydrofolate => 5-Methyltetrahydrofolate. 5-Methyltetrahydrofolate + NADP+ <=> 5,10-Methylenetetrahydrofolate + NADPH + H+ (R01224, EC 1.5.1.53). Catalysed by methylenetetrahydrofolate reductase (NADPH): IAR55_001850 (92179109), IAR55_004337 (92181595).
- 5,10-Methylenetetrahydrofolate <=> Dihydrofolate. dUMP + 5,10-Methylenetetrahydrofolate <=> Dihydrofolate + dTMP (R02101, EC 2.1.1.45). Catalysed by thymidylate synthase: IAR55_005346 (92182604).
- Dihydrofolate <=> Tetrahydrofolate. Tetrahydrofolate + NAD+ <=> Dihydrofolate + NADH + H+ (R00936, EC 1.5.1.3). Catalysed by dihydrofolate reductase: IAR55_005401 (92182659).
- Dihydrofolate <=> Tetrahydrofolate. Tetrahydrofolate + NADP+ <=> Dihydrofolate + NADPH + H+ (R00939, EC 1.5.1.3). Catalysed by dihydrofolate reductase: IAR55_005401.
- 5,10-Methenyltetrahydrofolate => Folinic acid. Folinic acid <=> 5,10-Methenyltetrahydrofolate + H2O (R02300, EC 2.1.2.10). Catalysed by glycine cleavage system T protein (aminomethyltransferase): IAR55_000956.
- Folinic acid => 5,10-Methenyltetrahydrofolate. ATP + Folinic acid + H+ <=> ADP + Orthophosphate + 5,10-Methenyltetrahydrofolate (R02301, EC 6.3.3.2). Catalysed by 5-formyltetrahydrofolate cyclo-ligase: IAR55_006675 (92183933).
- 5,10-Methenyltetrahydrofolate => Tetrahydrofolate. 5'-Phosphoribosylglycinamide + 5,10-Methenyltetrahydrofolate + H2O <=> 5'-Phosphoribosyl-N-formylglycinamide + Tetrahydrofolate (R04326, EC 2.1.2.2). Catalysed by phosphoribosylglycinamide formyltransferase: IAR55_000990 (92178249).
- 10-Formyltetrahydrofolate <=> Tetrahydrofolate. 10-Formyltetrahydrofolate + 5'-Phosphoribosylglycinamide <=> Tetrahydrofolate + 5'-Phosphoribosyl-N-formylglycinamide (R04325, EC 2.1.2.2). Catalysed by phosphoribosylglycinamide formyltransferase: IAR55_000990.
- 10-Formyltetrahydrofolate <=> Tetrahydrofolate. 10-Formyltetrahydrofolate + 1-(5'-Phosphoribosyl)-5-amino-4-imidazolecarboxamide <=> Tetrahydrofolate + 1-(5'-Phosphoribosyl)-5-formamido-4-imidazolecarboxamide (R04560, EC 2.1.2.3). Catalysed by phosphoribosylaminoimidazolecarboxamide formyltransferase / IMP cyclohydrolase: IAR55_004236 (92181494).
- L-Homocysteine => L-Methionine. S-Methyl-L-methionine + L-Homocysteine <=> 2 L-Methionine (R11063, EC 2.1.1.10). Catalysed by homocysteine S-methyltransferase: IAR55_005410 (92182668).
- Folate => Tetrahydrofolate. Tetrahydrofolate + 2 NAD+ <=> Folate + 2 NADH + 2 H+ (R00937, EC 1.5.1.3). Catalysed by dihydrofolate reductase: IAR55_005401.
- Folate => Tetrahydrofolate. Tetrahydrofolate + 2 NADP+ <=> Folate + 2 NADPH + 2 H+ (R00940, EC 1.5.1.3). Catalysed by dihydrofolate reductase: IAR55_005401.
- Folate <=> Dihydrofolate. Dihydrofolate + NAD+ <=> Folate + NADH + H+ (R02235, EC 1.5.1.3). Catalysed by dihydrofolate reductase: IAR55_005401.
- Folate <=> Dihydrofolate. Dihydrofolate + NADP+ <=> Folate + NADPH + H+ (R02236, EC 1.5.1.3). Catalysed by dihydrofolate reductase: IAR55_005401.

Other genes on the map
- IAR55_002326 (92179585): glycine cleavage system P protein (glycine dehydrogenase) [K00281; EC 1.4.4.2]
- IAR55_005832 (92183090): dihydrolipoyl dehydrogenase [K00382; EC 1.8.1.4]
- IAR55_003113 (92180371): glycine cleavage system H protein [K02437]

Modules complete in this genome
- C1-unit interconversion, eukaryotes (M00141)
- Cysteine biosynthesis, homocysteine + serine => cysteine (M00338)
- Glycine cleavage system (M00621)
